Pantothenate and CoA biosynthesis - Francisella uliginis
KEGG pathway frx00770
Organism: Francisella uliginis (Prokaryotes > Bacteria > other Gammaproteobacteria > Francisella)
Derived from the reference map by orthology, which does not show that the pathway is active here.
Class: Metabolism > Metabolism of cofactors and vitamins

Coenzyme A biosynthesis, pantothenate => CoA (module M00120, complete in this genome):
1. Pantothenate => D-4'-Phosphopantothenate. ATP + Pantothenate <=> ADP + D-4'-Phosphopantothenate (R03018, EC 2.7.1.33). Catalysed by type III pantothenate kinase: F7310_09145, F7310_07425.
2. D-4'-Phosphopantothenate => (R)-4'-Phosphopantothenoyl-L-cysteine. CTP + D-4'-Phosphopantothenate + L-Cysteine <=> CMP + Diphosphate + (R)-4'-Phosphopantothenoyl-L-cysteine (R04231, EC 6.3.2.5). Catalysed by phosphopantothenoylcysteine decarboxylase / phosphopantothenate---cysteine ligase: F7310_05515.
3. (R)-4'-Phosphopantothenoyl-L-cysteine => Pantetheine 4'-phosphate. (R)-4'-Phosphopantothenoyl-L-cysteine <=> Pantetheine 4'-phosphate + CO2 (R03269, EC 4.1.1.36). Catalysed by phosphopantothenoylcysteine decarboxylase / phosphopantothenate---cysteine ligase: F7310_05515.
4. Pantetheine 4'-phosphate <=> Dephospho-CoA. ATP + Pantetheine 4'-phosphate <=> Diphosphate + Dephospho-CoA (R03035, EC 2.7.7.3). Catalysed by pantetheine-phosphate adenylyltransferase: F7310_03830.
5. Dephospho-CoA => CoA. ATP + Dephospho-CoA <=> ADP + CoA (R00130, EC 2.7.1.24). Catalysed by dephospho-CoA kinase: F7310_08440.

Pantothenate biosynthesis, valine/L-aspartate => pantothenate (module M00119, partly present):
1. L-Valine <=> 3-Methyl-2-oxobutanoic acid. L-Valine + 2-Oxoglutarate <=> 3-Methyl-2-oxobutanoic acid + L-Glutamate (R01214, EC 2.6.1.42). Catalysed by branched-chain amino acid aminotransferase: F7310_00275.
2. 3-Methyl-2-oxobutanoic acid => 2-Dehydropantoate. 5,10-Methylenetetrahydrofolate + 3-Methyl-2-oxobutanoic acid + H2O <=> Tetrahydrofolate + 2-Dehydropantoate (R01226, EC 2.1.2.11). Catalysed by 3-methyl-2-oxobutanoate hydroxymethyltransferase: F7310_07410.
3. 2-Dehydropantoate <=> (R)-Pantoate. (R)-Pantoate + NADP+ <=> 2-Dehydropantoate + NADPH + H+ (R02472, EC 1.1.1.169). Catalysed by 2-dehydropantoate 2-reductase: F7310_07405.
4. New starting compound: L-Aspartate => beta-Alanine. L-Aspartate <=> beta-Alanine + CO2 (R00489, EC 4.1.1.11). Catalysed by aspartate 1-decarboxylase: F7310_07420.
5. (R)-Pantoate + beta-Alanine => Pantothenate. ATP + (R)-Pantoate + beta-Alanine <=> AMP + Diphosphate + Pantothenate (R02473, EC 6.3.2.1). Catalysed by pantoate--beta-alanine ligase: F7310_07415.

Further reactions:
- CoA + Apo-[acyl-carrier protein] => Acyl-carrier protein + Adenosine 3',5'-bisphosphate. CoA + Apo-[acyl-carrier protein] <=> Adenosine 3',5'-bisphosphate + Acyl-carrier protein (R01625, EC 2.7.8.-). Catalysed by 4'-phosphopantetheinyl transferase: F7310_05130, F7310_09710.
- Pyruvate => (S)-2-Acetolactate. (S)-2-Acetolactate + CO2 <=> 2 Pyruvate (R00226, EC 2.2.1.6). Catalysed by acetolactate synthase I/II/III large subunit: F7310_06615, F7310_04110; acetolactate synthase I/III small subunit: F7310_04115.
- (S)-2-Acetolactate => (R)-2,3-Dihydroxy-3-methylbutanoate. (R)-2,3-Dihydroxy-3-methylbutanoate + NADP+ <=> (S)-2-Acetolactate + NADPH + H+ (R04439, EC 1.1.1.86). Catalysed by ketol-acid reductoisomerase: F7310_08190.
- (R)-2,3-Dihydroxy-3-methylbutanoate => 3-Methyl-2-oxobutanoic acid. (R)-2,3-Dihydroxy-3-methylbutanoate <=> 3-Methyl-2-oxobutanoic acid + H2O (R04441, EC 4.2.1.9). Catalysed by dihydroxy-acid dehydratase: F7310_04105.
- Pantetheine => Pantetheine 4'-phosphate. ATP + Pantetheine <=> ADP + Pantetheine 4'-phosphate (R02971, EC 2.7.1.33). Catalysed by type III pantothenate kinase: F7310_09145, F7310_07425.
- N-((R)-Pantothenoyl)-L-cysteine => (R)-4'-Phosphopantothenoyl-L-cysteine. ATP + N-((R)-Pantothenoyl)-L-cysteine <=> ADP + (R)-4'-Phosphopantothenoyl-L-cysteine (R04391, EC 2.7.1.33). Catalysed by type III pantothenate kinase: F7310_09145, F7310_07425.

Modules complete in this genome:
- Valine/isoleucine biosynthesis, pyruvate => valine / 2-oxobutanoate => isoleucine (M00019)
- Coenzyme A biosynthesis, pantothenate => CoA (M00120)
